A KEGG organism pathway
Organism: Paraperibacillus esterisolvens (Prokaryotes > Bacteria > Bacilli > Paraperibacillus)
The steps and any description are KEGG's general ones. This genome's genes are matched to them by orthology.
Only part of this genome's gene assignments is listed here.

[Reactions]
Ammonia => L-Glutamine. ATP + L-Glutamate + Ammonia <=> ADP + Orthophosphate + L-Glutamine (R00253, EC 6.3.1.2). Catalysed by glutamine synthetase: glnA (V1501_07915).

This pathway is Nitrogen metabolism - Paraperibacillus esterisolvens.
KEGG pathway pest00910
Class: Metabolism > Energy metabolism
